# Amino acid metabolism > biosynthesis > shikimate family > tryptophan > tryptophan synthase heterodimer > subunit alpha

Organism: Saccharum spontaneum
Source: MapMan bin assignment (PLAZA 5.0)

Genes assigned to this bin (9):
- Sspon.02G0023360-4D
- Sspon.01G0049020-1B
- Sspon.02G0023360-3C
- Sspon.01G0049020-2D
- Sspon.01G0062140-1D
- Sspon.02G0023360-2B
- Sspon.01G0049020-1P
- Sspon.02G0023360-1A
- Sspon.01G0062140-1P

Identifier: 4.1.5.3.5.1
Parent bin: Amino acid metabolism > biosynthesis > shikimate family > tryptophan > tryptophan synthase heterodimer
